Organism: Fragaria vesca

Inferred computationally, by protein orthology, from the curated rice pathway; names of forms and residue numbers follow that pathway's proteins.

Steps in order:

Reaction 1: L-canaline+carbamoyl-phosphate->O-ureidohomoserine+phosphate
Inputs: L-canaline + CAP
Outputs: O-ureidohomoserine + Pi
Compartment: cytosol
Catalyst: Ornithine carbamoyltransferase, ornithine carbamoyltransferase activity (EC 2.1.3.3)
Where:
  CAP = carbamoyl phosphate(2-)
  Ornithine carbamoyltransferase = any of Homologues of aspartate carbamoyltransferase (LOC_OS08G15030.1), mrna15173.1-v1.0-hybrid
  Homologues of aspartate carbamoyltransferase (LOC_OS08G15030.1) = any of mrna19162.1-v1.0-hybrid, mrna05256.1-v1.0-hybrid
Next: step 2

Reaction 2: O-ureidohomoserine+L-aspartate+ATP->canavaninosuccinate+AMP+diphosphate
Inputs: O-ureidohomoserine + L-Asp + ATP
Outputs: canavaninosuccinate + AMP + PPi
Compartment: cytosol
Catalyst: Homologues of argininosuccinate synthase (LOC_OS12G13320.1), argininosuccinate synthase activity (EC 6.3.4.5)
Where:
  L-Asp = L-aspartate(1-)
  Homologues of argininosuccinate synthase (LOC_OS12G13320.1) = any of mrna11807.1-v1.0-hybrid, mrna06367.1-v1.0-hybrid
Next: step 3

Reaction 3: canavaninosuccinate->canavanine+fumarate
Inputs: canavaninosuccinate
Outputs: canavanine + FUMA
Compartment: cytosol
Catalyst: mrna26509.1-v1.0-hybrid, argininosuccinate lyase activity (EC 4.3.2.1)
Where:
  canavanine = L-canavanine
  FUMA = fumarate(2-)

Participating genes (6): mrna05256.1-v1.0-hybrid, mrna06367.1-v1.0-hybrid, mrna11807.1-v1.0-hybrid, mrna15173.1-v1.0-hybrid, mrna19162.1-v1.0-hybrid, mrna26509.1-v1.0-hybrid

Pathway: Canavanine biosynthesis
Plant Reactome R-FVE-1119444; GO: amino acid biosynthetic process (GO:0008652)

Parent pathway: Amino acid biosynthesis